Pantothenate and CoA biosynthesis - Paramacrobiotus metropolitanus
KEGG pathway pmeo00770
Organism: Paramacrobiotus metropolitanus (Eukaryotes > Animals > other Ecdysozoa > Tardigrades)
Derived from the reference map by orthology, which does not show that the pathway is active here.
Only part of this genome's gene assignments is listed here.
Class: Metabolism > Metabolism of cofactors and vitamins

Pyrimidine degradation, uracil => beta-alanine, thymine => 3-aminoisobutanoate (module M00046, complete in this genome)
(1) Uracil <=> 5,6-Dihydrouracil. 5,6-Dihydrouracil + NADP+ <=> Uracil + NADPH + H+ (R00978, EC 1.3.1.2). Catalysed by dihydropyrimidine dehydrogenase (NADP+): 129590432.
(2) 5,6-Dihydrouracil => 3-Ureidopropionate. 5,6-Dihydrouracil + H2O <=> 3-Ureidopropionate (R02269, EC 3.5.2.2). Catalysed by dihydropyrimidinase: 129580639.
(3) 3-Ureidopropionate => beta-Alanine. 3-Ureidopropionate + H2O <=> beta-Alanine + CO2 + Ammonia (R00905, EC 3.5.1.6). Catalysed by beta-ureidopropionase: 129580934.
(4) New starting compound: Thymine => (R)-5,6-Dihydrothymine. (R)-5,6-Dihydrothymine + NADP+ <=> Thymine + NADPH + H+ (R01415, EC 1.3.1.2). Catalysed by dihydropyrimidine dehydrogenase (NADP+): 129590432.
(5) (R)-5,6-Dihydrothymine => (R)-3-Ureidoisobutyrate. (R)-5,6-Dihydrothymine + H2O <=> (R)-3-Ureidoisobutyrate (R03055, EC 3.5.2.2). Catalysed by dihydropyrimidinase: 129580639.
(6) (R)-3-Ureidoisobutyrate => (R)-3-Amino-2-methylpropanoate. (R)-3-Ureidoisobutyrate + H2O <=> (R)-3-Amino-2-methylpropanoate + CO2 + Ammonia (R04666, EC 3.5.1.6). Catalysed by beta-ureidopropionase: 129580934.

Further reactions
  Pantetheine 4'-phosphate <=> Dephospho-CoA. ATP + Pantetheine 4'-phosphate <=> Diphosphate + Dephospho-CoA (R03035, EC 2.7.7.3). Catalysed by phosphopantetheine adenylyltransferase / dephospho-CoA kinase: 129581881.
  L-Valine <=> 3-Methyl-2-oxobutanoic acid. L-Valine + 2-Oxoglutarate <=> 3-Methyl-2-oxobutanoic acid + L-Glutamate (R01214, EC 2.6.1.42). Catalysed by branched-chain amino acid aminotransferase: 129583828.
  L-Aspartate => beta-Alanine. L-Aspartate <=> beta-Alanine + CO2 (R00489, EC 4.1.1.11). Catalysed by sulfinoalanine decarboxylase / aspartate 1-decarboxylase: 129589110.
  Pantothenate => D-4'-Phosphopantothenate. ATP + Pantothenate <=> ADP + D-4'-Phosphopantothenate (R03018, EC 2.7.1.33). Catalysed by type II pantothenate kinase: 129589073.
  D-4'-Phosphopantothenate => (R)-4'-Phosphopantothenoyl-L-cysteine. ATP + D-4'-Phosphopantothenate + L-Cysteine <=> AMP + Diphosphate + (R)-4'-Phosphopantothenoyl-L-cysteine (R04230, EC 6.3.2.51). Catalysed by phosphopantothenate---cysteine ligase (ATP): 129581273.
  Dephospho-CoA => CoA. ATP + Dephospho-CoA <=> ADP + CoA (R00130, EC 2.7.1.24). Catalysed by phosphopantetheine adenylyltransferase / dephospho-CoA kinase: 129581881.
  3-Aminopropanal => beta-Alanine. 3-Aminopropanal + NAD+ + H2O <=> beta-Alanine + NADH + H+ (R00904, EC 1.2.1.3). Catalysed by aldehyde dehydrogenase (NAD+): 129580640, 129587475, 129599499.
  Pantetheine 4'-phosphate <=> Dephospho-CoA. Dephospho-CoA + H2O <=> Pantetheine 4'-phosphate + AMP (R03036, EC 3.6.1.9). Catalysed by ectonucleotide pyrophosphatase/phosphodiesterase family member 1/3: 129581857, 129591858.
  CoA + Apo-[acyl-carrier protein] => Acyl-carrier protein + Adenosine 3',5'-bisphosphate. CoA + Apo-[acyl-carrier protein] <=> Adenosine 3',5'-bisphosphate + Acyl-carrier protein (R01625, EC 2.7.8.-). Catalysed by 4'-phosphopantetheinyl transferase: 129593402.
  Pantetheine => Pantetheine 4'-phosphate. ATP + Pantetheine <=> ADP + Pantetheine 4'-phosphate (R02971, EC 2.7.1.33). Catalysed by type II pantothenate kinase: 129589073.
  Pantetheine => Pantothenate. Pantetheine + H2O <=> Pantothenate + Cysteamine (R02973, EC 3.5.1.92). Catalysed by pantetheine hydrolase: 129581086.
  N-((R)-Pantothenoyl)-L-cysteine => (R)-4'-Phosphopantothenoyl-L-cysteine. ATP + N-((R)-Pantothenoyl)-L-cysteine <=> ADP + (R)-4'-Phosphopantothenoyl-L-cysteine (R04391, EC 2.7.1.33). Catalysed by type II pantothenate kinase: 129589073.

Modules complete in this genome
  Pyrimidine degradation, uracil => beta-alanine, thymine => 3-aminoisobutanoate (M00046)
